MapMan bin: Vesicle trafficking > multi-pathway trafficking regulation > target membrane fusion
Species: Cucumis sativus
Database: MapMan bin assignment (MapMan store resource 536)
Identifier: 22.5.3
Parent bin: Vesicle trafficking > multi-pathway trafficking regulation
Child terms with annotated genes: Vesicle trafficking > multi-pathway trafficking regulation > target membrane fusion > SNARE membrane fusion complexes (51); Vesicle trafficking > multi-pathway trafficking regulation > target membrane fusion > regulation (8)

Vesicle trafficking > multi-pathway trafficking regulation > target membrane fusion > SNARE membrane fusion complexes (51):
- csav3_1g002730
- csav3_1g005820
- csav3_1g011820
- csav3_1g027860
- csav3_1g028720
- csav3_1g046540
- csav3_2g006850
- csav3_2g011400
- csav3_2g031590
- csav3_2g033340
- csav3_2g035100
- csav3_2g035110
- csav3_3g001490
- csav3_3g002170
- csav3_3g004560
- csav3_3g011160
- csav3_3g017070
- csav3_3g022610
- csav3_3g023820
- csav3_3g028850
- csav3_3g030420
- csav3_3g035710
- csav3_3g038070
- csav3_3g041240
- csav3_3g043100
- csav3_3g046300
- csav3_3g047800
- csav3_4g002040
- csav3_4g012110
- csav3_4g013350
- csav3_4g029820
- csav3_5g008320
- csav3_5g008990
- csav3_5g033200
- csav3_5g037670
- csav3_5g038260
- csav3_6g000220
- csav3_6g000250
- csav3_6g001590
- csav3_6g004270
- csav3_6g006300
- csav3_6g008560
- csav3_6g017210
- csav3_6g021780
- csav3_6g038420
- csav3_6g041140
- csav3_6g041150
- csav3_6g046340
- csav3_7g021020
- csav3_7g029670
- csav3_7g034220

Vesicle trafficking > multi-pathway trafficking regulation > target membrane fusion > regulation (8):
- csav3_ung045320
- csav3_3g033670
- csav3_6g030940
- csav3_3g000310
- csav3_1g017090
- csav3_5g030650
- csav3_5g010240
- csav3_6g002110
